Photosynthesis > photophosphorylation > photosystem II > PS-II complex > oxygen-evolving center (OEC) extrinsic proteins
Ostreococcus lucimarinus, MapMan bin assignment (Mercator4 X4, Ensembl Plants 39)

Identifier: 1.1.1.2.2
Parent bin: Photosynthesis > photophosphorylation > photosystem II > PS-II complex
Child terms with annotated genes: Photosynthesis > photophosphorylation > photosystem II > PS-II complex > oxygen-evolving center (OEC) extrinsic proteins > OEC33 component PsbO (1); Photosynthesis > photophosphorylation > photosystem II > PS-II complex > oxygen-evolving center (OEC) extrinsic proteins > Viridiplantae-specific components (1)

Photosynthesis > photophosphorylation > photosystem II > PS-II complex > oxygen-evolving center (OEC) extrinsic proteins > OEC33 component PsbO (1):
psbO

Photosynthesis > photophosphorylation > photosystem II > PS-II complex > oxygen-evolving center (OEC) extrinsic proteins > Viridiplantae-specific components (1):
psbP
